# Vesicle trafficking > ER export trafficking > Coat protein II (COPII) coatomer machinery > coat protein complex > Sec23/24 cargo adaptor subcomplex > component Sec24

Organism: Cardamine hirsuta
Source: MapMan bin assignment (PLAZA 5.0)

Genes assigned to this bin (3):
- CARHR081700
- CARHR104530
- CARHR240610

Identifier: 22.1.1.1.3.2
Parent bin: Vesicle trafficking > ER export trafficking > Coat protein II (COPII) coatomer machinery > coat protein complex > Sec23/24 cargo adaptor subcomplex
